Organism: Zostera marina
Source: MapMan bin assignment (PLAZA 5.0)

Genes assigned to this bin (7):
Zosma01g37650, Zosma05g33060, Zosma06g08810, Zosma04g03470, Zosma01g05820, Zosma06g30420, Zosma02g00240

MapMan bin: Vesicle trafficking > post-Golgi trafficking > target membrane fusion > membrane fusion complexes > Qa-type SNARE components > SYP1-group component
Identifier: 22.3.5.1.1.1
Parent bin: Vesicle trafficking > post-Golgi trafficking > target membrane fusion > membrane fusion complexes > Qa-type SNARE components
